One subsystem of Gut microbiome atlas model msp_0912, a genome-scale metabolic model of unclassified Clostridiales 5 (metagenomic species pangenome msp_0912): 17 reactions.
The model file names no subsystems; reactions are grouped by the subsystem or pathway that their identifiers have in BiGG, VMH, KEGG or MetaCyc, so a group may be only a fragment of its pathway.

reaction | equation | compartment | EC | gene rule | PMID
beta-D-Glucoside glucohydrolase | H2O + CELB => 2 beta-D-Glucose | cytosol | 3.2.1.21 | - | -
1,4-beta-D-Glucan glucohydrolase | H2O + CELB => 2 D-Glucose | cytosol | 3.2.1.74, 3.2.1.21 | - | -
Cellobiose:orthophosphate alpha-D-glucosyltransferase | Phosphate + H+ + CELB <=> D-Glucose + Glucose-1-phosphate | cytosol | 2.4.1.20 | - | -
alpha,alpha-Trehalose:orthophosphate beta-D-glucosyltransferase | Phosphate + H+ + TRHL <=> D-Glucose + beta-D-Glucose 1-phosphate | cytosol | 2.4.1.64 | - | -
Amylomaltase (maltotriose) | Maltose + Amylotriose <=> D-Glucose + Maltotetraose | cytosol | 2.4.1.25 | - | -
Amylomaltase (maltotetraose) | Maltose + Maltotetraose <=> D-Glucose + Maltopentaose | cytosol | 2.4.1.25 | - | -
Amylomaltase (maltopentaose) | Maltose + Maltopentaose <=> D-Glucose + Maltohexaose | cytosol | 2.4.1.25 | - | -
beta-D-Glucose 1-phosphate 1,6-phosphomutase | beta-D-Glucose 1-phosphate <=> beta-D-Glucose 6-phosphate | cytosol | 5.4.2.6 | - | -
ATP:alpha-D-glucose-1-phosphate adenyltransferase | ATP + Glucose-1-phosphate <=> PPi + ADPglucose | cytosol | 2.7.7.27 | - | -
1,4-alpha-D-Glucan:orthophosphate alpha-D-glucosyltransferase | Phosphate + H+ + Starch <=> Glucose-1-phosphate + Amylose | cytosol | 2.4.1.1 | - | -
UDPglucuronate 4-epimerase | UDPglucuronate <=> UDPgalacturonate | cytosol | 5.1.3.6 | - | -
Sucrose 6-phosphate fructohydrolase | H2O + 6-Phosphosucrose => D-glucose-6-phosphate + D-Fructose | cytosol | 3.2.1.26 | - | -
Dextrin 6-alpha-D-glucanohydrolase | H2O + Starch => D-Glucose + Amylose | cytosol | 3.2.1.33 | - | -
D-Glucoside glucohydrolase | H2O + D-Glucoside => D-Glucose + ROH | cytosol | 3.2.1.21 | - | -
1,4-alpha-D-Glucan maltohydrolase | Starch => 4 D-Glucose + Maltose | cytosol | 3.2.1.2 | - | -
alpha-D-Glucoside glucohydrolase | H2O + Maltose => 2 D-Glucose | cytosol | 3.2.1.20 | - | -
Protein-N(pai)-phosphohistidine:sugar N(pai)-phosphotransferase | H+ + Maltose + Protein N-pros-phosphohistidine => maltose-6-phosphate + Protein histidine | cytosol | 2.7.1.69 | - | -

Subsystem: Starch and sucrose metabolism